Organism: Glycine max
Source: MapMan bin assignment (PLAZA 5.0)

Handover factor (3):
Glyma.09G102000, LOC100500557, LOC100499940

Stromal sorting factor (2):
LOC100305795, LOC100782796

SRP43-SRP54 transit complex (3):
LOC100782581, LOC100818382, LOC121174134

Receptor (2):
- LOC100791073 (cell division protein FtsY homolog, chloroplastic)
- LOC100809203 (cell division protein FtsY homolog, chloroplastic)

Insertase (4):
LOC100802546, LOC100813782, LOC100815190, LOC100817173

MapMan bin: Protein translocation > chloroplast > thylakoid membrane SRP insertion system
Identifier: 23.1.7
Parent bin: Protein translocation > chloroplast
Child terms with annotated genes: Protein translocation > chloroplast > thylakoid membrane SRP insertion system > TIC-to-SRP handover factor (LTD) (3); Protein translocation > chloroplast > thylakoid membrane SRP insertion system > stromal sorting factor (STIC2) (2); Protein translocation > chloroplast > thylakoid membrane SRP insertion system > SRP43-SRP54 transit complex (3); Protein translocation > chloroplast > thylakoid membrane SRP insertion system > SRP receptor protein (cpFtsY) (2); Protein translocation > chloroplast > thylakoid membrane SRP insertion system > membrane insertase (ALB3/ALB4) (4)
